L-threonine degradation via oxydo-reductase pathway in Arthrobacter subterraneus

Class: Amino-acid degradation. Proteins placed by automatic annotation (unreviewed entries).

Sub-pathway: glycine from L-threonine
Step 2 of 2: glycine C-acetyltransferase (EC 2.3.1.29). Genes: kbl (SAMN04488693_11395, A0A1G8LDK1)
  glycine + acetyl-CoA = (2S)-2-amino-3-oxobutanoate + CoA [RHEA:20736]
